# Biosynthesis of siderophore group nonribosomal peptides - Serratia plymuthica AS9
KEGG pathway srr01053
Organism: Serratia plymuthica AS9 (Prokaryotes > Bacteria > Enterobacteria > Serratia)
The steps and any description are KEGG's general ones. This genome's genes are matched to them by orthology.
Class: Metabolism > Metabolism of terpenoids and polyketides

Reactions
Chorismate <=> Isochorismate (R01717, EC 5.4.4.2). Catalysed by isochorismate synthase: SerAS9_3614; menaquinone-specific isochorismate synthase: SerAS9_3480.
Isochorismate => (2S,3S)-2,3-Dihydro-2,3-dihydroxybenzoate. Isochorismate + H2O <=> (2S,3S)-2,3-Dihydro-2,3-dihydroxybenzoate + Pyruvate (R03037, EC 3.3.2.1). Catalysed by bifunctional isochorismate lyase / aryl carrier protein: SerAS9_3612.
(2S,3S)-2,3-Dihydro-2,3-dihydroxybenzoate => 2,3-Dihydroxybenzoate. (2S,3S)-2,3-Dihydro-2,3-dihydroxybenzoate + NAD+ <=> 2,3-Dihydroxybenzoate + NADH + H+ (R01505, EC 1.3.1.28). Catalysed by 2,3-dihydro-2,3-dihydroxybenzoate dehydrogenase: SerAS9_3611.
2,3-Dihydroxybenzoate => Enterochelin. 6 ATP + 3 2,3-Dihydroxybenzoate + 3 L-Serine <=> Enterochelin + 6 AMP + 6 Diphosphate (R07644, EC 6.3.2.14). Catalysed by bifunctional isochorismate lyase / aryl carrier protein: SerAS9_3612; enterobactin synthetase component D / holo-[acyl-carrier protein] synthase: SerAS9_3287, SerAS9_4287; 2,3-dihydroxybenzoate---[aryl-carrier protein] ligase: SerAS9_3613; L-serine---[L-seryl-carrier protein] ligase: SerAS9_0899, SerAS9_3620.
Isochorismate => Salicylate. Isochorismate <=> Salicylate + Pyruvate (R06602, EC 4.2.99.21). Catalysed by isochorismate pyruvate lyase: SerAS9_3687.
